Organism: Mus musculus (translated from human by orthology)
Evidence: text mining, prediction, high-throughput screens or automatic expansion of pathway diagrams; not curated as such by hand

Text-mined or predicted regulation:
- Transcription factors without a cited paper, each regulates transcription of [this gene product]: Cebpa, Ctcf, E2f1, Egr1, Foxa1, Foxp1, Gata2, Hnf4a, Mitf, Stat1, Tfap2c [PAZAR, DoRothEA confidence D]

Target: Gpat2
Identifier: Q14DK4
Protein name: Glycerol-3-phosphate acyltransferase 2, mitochondrial